A KEGG organism pathway
Organism: Paenibacillus riograndensis (Prokaryotes > Bacteria > Bacilli > Paenibacillus)
Genes are placed on KEGG's reference pathway by orthology. The organism may not use every step.

## Reaction sequence 1
1) D-Fructose 6-phosphate + D-Glyceraldehyde 3-phosphate <=> D-Erythrose 4-phosphate + D-Xylulose 5-phosphate (R01067, EC 2.2.1.1). Catalysed by transketolase: tkt (PRIO_1486).
2) D-Erythrose 4-phosphate + D-Fructose 6-phosphate <=> Sedoheptulose 7-phosphate + D-Glyceraldehyde 3-phosphate. Sedoheptulose 7-phosphate + D-Glyceraldehyde 3-phosphate <=> D-Erythrose 4-phosphate + D-Fructose 6-phosphate (R08575, EC 2.2.1.2). Catalysed by transaldolase: tal2-1 (PRIO_0966), tal2-2 (PRIO_3002).
3) Sedoheptulose 7-phosphate + D-Glyceraldehyde 3-phosphate <=> D-Ribose 5-phosphate + D-Xylulose 5-phosphate (R01641, EC 2.2.1.1). Catalysed by transketolase: tkt.
4) D-Xylulose 5-phosphate <=> D-Ribulose 5-phosphate. D-Ribulose 5-phosphate <=> D-Xylulose 5-phosphate (R01529, EC 5.1.3.1). Catalysed by ribulose-phosphate 3-epimerase: rpe (PRIO_2943).
5) D-Ribulose 5-phosphate <=> D-Ribose 5-phosphate. D-Ribose 5-phosphate <=> D-Ribulose 5-phosphate (R01056, EC 5.3.1.6). Catalysed by ribose 5-phosphate isomerase A: PRIO_3007.

## Reaction sequence 2 (genes listed for only part of it)
1) D-Ribulose 5-phosphate + Formaldehyde <=> D-arabino-Hex-3-ulose 6-phosphate (R05338, EC 4.1.2.43). Catalysed by 3-hexulose-6-phosphate synthase: PRIO_3567, hxlA (PRIO_6499).
2) D-arabino-Hex-3-ulose 6-phosphate <=> D-Fructose 6-phosphate. Reaction R05339. No gene is listed for this step.
3) D-Fructose 6-phosphate => D-Fructose 1,6-bisphosphate. ATP + D-Fructose 6-phosphate <=> ADP + D-Fructose 1,6-bisphosphate (R00756, EC 2.7.1.11). Catalysed by 6-phosphofructokinase 1: pfkA (PRIO_2548); 6-phosphofructokinase 2: pfkB (PRIO_2107).
4) D-Fructose 1,6-bisphosphate <=> D-Glyceraldehyde 3-phosphate. D-Fructose 1,6-bisphosphate <=> Glycerone phosphate + D-Glyceraldehyde 3-phosphate (R01068, EC 4.1.2.13). Catalysed by fructose-bisphosphate aldolase, class I: fda (PRIO_2384); fructose-bisphosphate aldolase, class II: fba (PRIO_0120).

## Reaction sequence 3 (genes listed for only part of it)
1) beta-D-Glucose 6-phosphate => D-Glucono-1,5-lactone 6-phosphate. beta-D-Glucose 6-phosphate + NADP+ <=> D-Glucono-1,5-lactone 6-phosphate + NADPH + H+ (R02736, EC 1.1.1.363, 1.1.1.49). Catalysed by glucose-6-phosphate 1-dehydrogenase: zwf1 (PRIO_0965), zwf3 (PRIO_3940), zwf5 (PRIO_5771). Alternatively: beta-D-Glucose 6-phosphate + NAD+ <=> D-Glucono-1,5-lactone 6-phosphate + NADH + H+ (R10907, EC 1.1.1.363). Catalysed by glucose-6-phosphate 1-dehydrogenase: zwf1, zwf3, zwf5.
2) D-Glucono-1,5-lactone 6-phosphate => 6-Phospho-D-gluconate. Reaction R02035. No gene is listed for this step.
3) 6-Phospho-D-gluconate => D-Ribulose 5-phosphate. 6-Phospho-D-gluconate + NADP+ <=> D-Ribulose 5-phosphate + CO2 + NADPH + H+ (R01528, EC 1.1.1.44). Catalysed by 6-phosphogluconate dehydrogenase: yqeC1 (PRIO_0156), yqjI1 (PRIO_0967), yqjI3 (PRIO_2870), yqeC3 (PRIO_3939). Alternatively: 6-Phospho-D-gluconate + NAD+ <=> D-Ribulose 5-phosphate + CO2 + NADH + H+ (R10221, EC 1.1.1.343). Catalysed by 6-phosphogluconate dehydrogenase: yqeC1, yqjI1, yqjI3, yqeC3.
4) D-Ribulose 5-phosphate <=> D-Xylulose 5-phosphate. Reaction R01529 (rpe), as in step 4 of reaction sequence 1.
5) From the product of step 3: D-Ribulose 5-phosphate <=> D-Ribose 5-phosphate. Reaction R01056 (PRIO_3007), as in step 5 of reaction sequence 1.
6) D-Ribose 5-phosphate + D-Xylulose 5-phosphate <=> Sedoheptulose 7-phosphate + D-Glyceraldehyde 3-phosphate. Reaction R01641 (tkt), as in step 3 of reaction sequence 1.
7) Sedoheptulose 7-phosphate + D-Glyceraldehyde 3-phosphate <=> D-Erythrose 4-phosphate + D-Fructose 6-phosphate. Reaction R08575 (tal2-1, tal2-2), as in step 2 of reaction sequence 1.
8) D-Erythrose 4-phosphate + D-Xylulose 5-phosphate <=> D-Fructose 6-phosphate + D-Glyceraldehyde 3-phosphate. Reaction R01067 (tkt), as in step 1 of reaction sequence 1.
9) D-Fructose 6-phosphate <=> alpha-D-Glucose 6-phosphate. alpha-D-Glucose 6-phosphate <=> D-Fructose 6-phosphate (R13199, EC 5.3.1.9). Catalysed by glucose-6-phosphate isomerase: pgi (PRIO_1492).
10) alpha-D-Glucose 6-phosphate <=> beta-D-Glucose 6-phosphate (R02739, EC 5.3.1.9). Catalysed by glucose-6-phosphate isomerase: pgi.

## Further reactions
* 2-Dehydro-3-deoxy-6-phospho-D-gluconate <=> D-Glyceraldehyde 3-phosphate + Pyruvate (R05605, EC 4.1.2.14). Catalysed by 2-dehydro-3-deoxyphosphogluconate aldolase / (4S)-4-hydroxy-2-oxoglutarate aldolase: PRIO_5238.
* D-Ribose 5-phosphate <=> 5-Phospho-alpha-D-ribose 1-diphosphate. ATP + D-Ribose 5-phosphate <=> AMP + 5-Phospho-alpha-D-ribose 1-diphosphate (R01049, EC 2.7.6.1). Catalysed by ribose-phosphate pyrophosphokinase: prs1 (PRIO_0039), prs3 (PRIO_0167).
* 2-Dehydro-3-deoxy-D-gluconate => 2-Dehydro-3-deoxy-6-phospho-D-gluconate. ATP + 2-Dehydro-3-deoxy-D-gluconate <=> ADP + 2-Dehydro-3-deoxy-6-phospho-D-gluconate (R01541, EC 2.7.1.45). Catalysed by 2-dehydro-3-deoxygluconokinase: kdgK1 (PRIO_3569), kdgK3 (PRIO_5239), PRIO_5963.
* D-Xylulose 5-phosphate => D-Glyceraldehyde 3-phosphate. D-Xylulose 5-phosphate + Orthophosphate <=> Acetyl phosphate + D-Glyceraldehyde 3-phosphate + H2O (R01621, EC 4.1.2.9). Catalysed by xylulose-5-phosphate/fructose-6-phosphate phosphoketolase: PRIO_0297.
* D-Fructose 1,6-bisphosphate => D-Fructose 6-phosphate. D-Fructose 1,6-bisphosphate + H2O <=> D-Fructose 6-phosphate + Orthophosphate (R00762, EC 3.1.3.11). Catalysed by fructose-1,6-bisphosphatase II: glpX (PRIO_1292).
* alpha-D-Glucose 6-phosphate <=> beta-D-Fructose 6-phosphate (R02740, EC 5.3.1.9). Catalysed by glucose-6-phosphate isomerase: pgi.
* D-Gluconic acid => 6-Phospho-D-gluconate. ATP + D-Gluconic acid <=> ADP + 6-Phospho-D-gluconate (R01737, EC 2.7.1.12). Catalysed by gluconokinase: gntK (PRIO_0153).
* D-Ribose <=> D-Ribose 5-phosphate. ATP + D-Ribose <=> ADP + D-Ribose 5-phosphate (R01051, EC 2.7.1.15). Catalysed by ribokinase: PRIO_1033.
* alpha-D-Ribose 1-phosphate <=> D-Ribose 5-phosphate (R01057, EC 5.4.2.2, 5.4.2.7). Catalysed by phosphoglucomutase: pgcA (PRIO_6302); phosphopentomutase: deoB (PRIO_4634).
* 2-Deoxy-D-ribose 1-phosphate <=> 2-Deoxy-D-ribose 5-phosphate (R02749, EC 5.4.2.7). Catalysed by phosphopentomutase: deoB.
* 2-Deoxy-D-ribose 5-phosphate <=> D-Glyceraldehyde 3-phosphate. 2-Deoxy-D-ribose 5-phosphate <=> D-Glyceraldehyde 3-phosphate + Acetaldehyde (R01066, EC 4.1.2.4). Catalysed by deoxyribose-phosphate aldolase: deoC (PRIO_5976).
* Deoxyribose <=> 2-Deoxy-D-ribose 5-phosphate. 2-Deoxy-D-ribose 5-phosphate + ADP <=> Deoxyribose + ATP (R02750, EC 2.7.1.15). Catalysed by ribokinase: PRIO_1033.

Name of this pathway: Pentose phosphate pathway - Paenibacillus riograndensis
KEGG pathway pri00030
Class: Metabolism > Carbohydrate metabolism

The pentose phosphate pathway is a process of glucose turnover that produces NADPH as reducing equivalents and pentoses as essential parts of nucleotides. There are two different phases in the pathway. One is irreversible oxidative phase in which glucose-6P is converted to ribulose-5P by oxidative decarboxylation, and NADPH is generated. The other is reversible non-oxidative phase in which phosphorylated sugars are interconverted to generate xylulose-5P, ribulose-5P, and ribose-5P. Phosphoribosyl pyrophosphate (PRPP) formed from ribose-5P is an activated compound used in the biosynthesis of histidine and purine/pyrimidine nucleotides. This pathway map also shows the Entner-Doudoroff pathway where 6-P-gluconate is dehydrated and then cleaved into pyruvate and glyceraldehyde-3P.

## Modules complete in this genome
* Glucuronate degradation, glucuronate => pyruvate + glyceraldehyde-3P (M00061)
* Formaldehyde assimilation, ribulose monophosphate pathway (M00345)
* PRPP biosynthesis, ribose-5P => PRPP (M00005)
* Pentose phosphate pathway, non-oxidative phase, fructose-6P => ribose-5P (M00007)
* Galacturonate degradation, bacteria, galacturonate => pyruvate + glyceraldehyde-3P (M00631)
* Pentose phosphate pathway, archaea, fructose-6P => ribose-5P (M00580)
